Organism: Chara braunii
Source: MapMan bin assignment (PLAZA 5.0)

Genes assigned to this bin (1):
- CBR_g18769

MapMan bin: Coenzyme metabolism > chlorophyll metabolism > chlorophyll biosynthesis > magnesium-chelatase complex > component CHLD
Identifier: 7.13.1.1.1
Parent bin: Coenzyme metabolism > chlorophyll metabolism > chlorophyll biosynthesis > magnesium-chelatase complex
